GMP biosynthesis in Clostridium thermosuccinogenes

Class: Purine metabolism. Proteins placed by automatic annotation (unreviewed entries).

Sub-pathway: GMP from XMP (L-Gln route)
Step 1 of 1: GMP synthase (glutamine-hydrolyzing) (EC 6.3.5.2). Genes: guaA (CDQ84_10130, A0A2K2FJ40)
  XMP + L-glutamine + ATP + H2O = GMP + L-glutamate + AMP + diphosphate + 2 H(+) [RHEA:11680]
